# Lysine degradation - Lentilactobacillus terminaliae
KEGG pathway ltm00310
Organism: Lentilactobacillus terminaliae (Prokaryotes > Bacteria > Bacilli > Lentilactobacillus)
Derived from the reference map by orthology, which does not show that the pathway is active here.
Only part of this genome's gene assignments is listed here.
Class: Metabolism > Amino acid metabolism

## Reactions
  Enzyme N6-(dihydrolipoyl)lysine => Enzyme N6-(lipoyl)lysine. Enzyme N6-(dihydrolipoyl)lysine + NAD+ <=> Enzyme N6-(lipoyl)lysine + NADH + H+ (R07618, EC 1.8.1.4). Catalysed by dihydrolipoyl dehydrogenase: lpdA (O0236_007840).
